Protein processing in endoplasmic reticulum - Helicoverpa zea (corn earworm)
KEGG pathway hze04141
Organism: Helicoverpa zea (corn earworm) (Eukaryotes > Animals > Insects > Lepidoptera)
Derived from the reference map by orthology, which does not show that the pathway is active here.
Class: Genetic Information Processing > Folding, sorting and degradation

Interactions and regulation (reference wiring, genes placed by orthology):
  Key: -> activation, -| inhibition, => induced expression, =| repressed expression, --- binding, -+- dissociation, ..> indirect effect, -/- lost interaction, ... state change.
  Sec13/Sec31 --- Sec23/Sec24AB/Sec24CD; Sar1
  124646177 [PREB] -> Sar1
  Ero1L -> Pdi/124630633 [PDIA6]/124634657 [TXNDC5]
  124636766 [BCAP31]/124637356 [BCAP31] --- the complex of l(1)G0320 group (l(1)G0320, SsRbeta, Tapdelta, 124637835 [SSR3]) + Sec61alpha/Sec61beta/124632508 [SEC61G]
  Svip -| Gint3 group (Gint3, p47, 124629932 [UBXN1_4], 124643309 [UBXN1_4]); Npl4
  Svip --- TER94
  Gint3 group --- TER94
  Npl4 --- TER94; Ufd1-like
  124641050 [EIF2AK3] -> eIF2alpha (phosphorylation)
  eIF2alpha -> crc
  wfs1 -| Atf6
  Ire1 -> Xbp1
  Ask1 -> hep
  hep -> bsk

Genes:
  Sec61alpha (124630774): protein transport protein Sec61 subunit alpha [K10956]
  Sec61beta (124646293): protein transport protein Sec61 subunit beta [K09481]
  124632508: protein transport protein Sec61 subunit gamma [K07342]
  Trp1 (124637684): translocation protein SEC62 [K12275]
  Sec63 (124630421): translocation protein SEC63 homolog [K09540]
  124631634: dolichyl-diphosphooligosaccharide--protein glycosyltransferase subunit 1 [K12666]
  OstDelta (124629762): dolichyl-diphosphooligosaccharide--protein glycosyltransferase subunit 2 [K12667]
  Dad1 (124638536): dolichyl-diphosphooligosaccharide--protein glycosyltransferase subunit DAD1 [K12668]
  Ost48 (124631516): dolichyl-diphosphooligosaccharide--protein glycosyltransferase 48 kDa subunit [K12670]
  124638203: dolichyl-diphosphooligosaccharide--protein glycosyltransferase subunit 4 [K00730]
  Stt3A (124637821): dolichyl-diphosphooligosaccharide--protein glycosyltransferase subunit STT3A [K07151; EC 2.4.99.18]
  Stt3B (124639960): dolichyl-diphosphooligosaccharide--protein glycosyltransferase subunit STT3B isoform X1 [K07151; EC 2.4.99.18]
  Ostgamma (124632426): tumor suppressor candidate 3 [K19478]
  124646151: oligosaccharyltransferase complex subunit ostc-A [K26501]
  kud (124634252): transmembrane protein 258 [K26502]
  124629879: protein KRTCAP2 homolog [K28202]
  GCS1 (124644092): mannosyl-oligosaccharide glucosidase [K01228; EC 3.2.1.106]
  Grp170 (124636230): hypoxia up-regulated protein 1 [K09486]
  Hsc70-3 (124644254): endoplasmic reticulum chaperone BiP [K09490; EC 5.6.1.10]
  shv (124645670): dnaJ homolog shv isoform X1 [K09517]
  124631342: dnaJ homolog subfamily C member 1 [K09521]
  P58IPK (124638464): dnaJ homolog subfamily C member 3 [K09523]
  Gp93 (124630280): endoplasmin [K09487]
  GCS2alpha (124642858): neutral alpha-glucosidase AB isoform X1 [K05546; EC 3.2.1.207]
  GCS2beta (124634453): glucosidase 2 subunit beta [K08288]
  Cnx99A (124632304): calnexin [K08054]
  ERp57 (124630207): protein disulfide-isomerase A3 [K08056; EC 5.3.4.1]
  Crt (124630738): calreticulin [K08057]
  alpha-Man-Ia (124631737): mannosyl-oligosaccharide alpha-1,2-mannosidase IA [K01230; EC 3.2.1.113]
  alpha-Man-Ib (124644780): endoplasmic reticulum mannosyl-oligosaccharide 1,2-alpha-mannosidase isoform X1 [K23741; EC 3.2.1.209]
  124641895: vesicular integral-membrane protein VIP36 [K10082]
  ergic53 (124643432): protein ERGIC-53 [K10080]
  124646177: prolactin regulatory element-binding protein [K14003]
  Sar1 (124631764): GTP-binding protein SAR1b [K07953; EC 3.6.5.-]
  Sec13 (124640379): protein SEC13 homolog [K14004]
  Sec31 (124638820): protein transport protein Sec31A isoform X1 [K14005]
  Sec23 (124639956): protein transport protein Sec23A isoform X1 [K14006]
  Sec24AB (124630234): protein transport protein Sec24A [K14007]
  Sec24CD (124642595): protein transport protein Sec24C isoform X1 [K14007]
  Uggt (124637437): UDP-glucose:glycoprotein glucosyltransferase [K11718; EC 2.4.1.-]
  Edem1 (124632650): ER degradation-enhancing alpha-mannosidase-like protein 2 [K10085]
  Edem2 (124644887): ER degradation-enhancing alpha-mannosidase-like protein 3 [K10086]
  Pdi (124634951): protein disulfide-isomerase isoform X1 [K09580; EC 5.3.4.1]
  124630633: protein disulfide-isomerase A6 homolog [K09584; EC 5.3.4.1]
  124634657: thioredoxin domain-containing protein 5 homolog [K13984; EC 5.3.4.1]
  Ero1L (124631069): ero1-like protein isoform X1 [K10950; EC 1.8.4.-]
  124629503: endoplasmic reticulum lectin 1 isoform X1 [K14008]
  l(1)G0320 (124635196): translocon-associated protein subunit alpha [K13249]
  SsRbeta (124629738): translocon-associated protein subunit beta [K13250]
  124637835: translocon-associated protein subunit gamma [K13251]
  Tapdelta (124644202): translocon-associated protein subunit delta [K04571]
  124636766: B-cell receptor-associated protein 31-like [K14009]
  124637356: B-cell receptor-associated protein 31 [K14009]
  TRAM (124644176): translocating chain-associated membrane protein 1 [K14010]
  Der-1 (124641161): derlin-1 [K11519]
  Der-2 (124637327): derlin-2 [K13989]
  124629932: UBX domain-containing protein 1 [K24348]
  124643309: UBX domain-containing protein 4 isoform X1 [K24348]
  Gint3 (124642331): UBX domain-containing protein 6 [K14011]
  p47 (124642229): NSFL1 cofactor p47 [K14012]
  Svip (124640664): small VCP/p97-interacting protein [K14014]
  TER94 (124638021): transitional endoplasmic reticulum ATPase TER94 [K13525]
  Npl4 (124633380): nuclear protein localization protein 4 homolog isoform X1 [K14015]
  Ufd1-like (124639698): ubiquitin recognition factor in ER-associated degradation protein 1 [K14016]
  124630722: heat shock protein 68-like [K03283]
  Hsc70-4 (124632009): heat shock 70 kDa protein cognate 4 [K03283]
  124634310: heat shock protein 70 B2-like [K03283]
  124639325: major heat shock 70 kDa protein Ab-like [K03283]
  124642626: major heat shock 70 kDa protein Ba-like [K03283]
  124642627: major heat shock 70 kDa protein Ba-like [K03283]
  124644445: heat shock protein 70 A1-like [K03283]
  Droj2 (124631826): dnaJ homolog subfamily A member 1 [K09502]
  DnaJ-1 (124645907): dnaJ homolog subfamily A member 2-like [K09503]
  DnaJ-5 (124631401): dnaJ protein homolog 1 [K09507]
  DnaJ-6 (124644098): dnaJ homolog subfamily B member 12 [K09518]
  Csp (124645069): dnaJ homolog subfamily C member 5 isoform X1 [K09525]
  Hsp83 (124642625): heat shock protein 83 [K04079]
  Hsc70Cb (124632259): 97 kDa heat shock protein isoform X1 [K09485]
  124637941: BAG family molecular chaperone regulator 2 [K09556]
  124639528: hsp70-binding protein 1 [K09562]
  124630603: protein lethal(2)essential for life-like [K09542]
  124632853: heat shock protein Hsp-12.2-like [K09542]
  124633640: protein lethal(2)essential for life-like [K09542]
  124638359: protein lethal(2)essential for life-like [K09542]
  124642484: protein lethal(2)essential for life-like [K09542]
  124642613: protein lethal(2)essential for life-like [K09542]
  124642729: protein lethal(2)essential for life-like [K09542]
  Hsp20.1 (124642730): protein lethal(2)essential for life-like [K09542]
  124642759: protein lethal(2)essential for life-like [K09542]
  124642772: protein lethal(2)essential for life-like [K09542]
  124642777: protein lethal(2)essential for life-like [K09542]
  Hsp20.4 (124642779): protein lethal(2)essential for life-like [K09542]
  124642780: protein lethal(2)essential for life-like [K09542]
  Yod1 (124631867): ubiquitin thioesterase OTU1 [K13719; EC 3.1.2.-]
  Plap (124630269): phospholipase A-2-activating protein [K14018]
  Rad23 (124631366): UV excision repair protein RAD23 homolog A [K10839]
  Ubqn (124637119): ubiquilin-1 isoform X1 [K04523]
  Pngl (124638544): peptide-N(4)-(N-acetyl-beta- glucosaminyl)asparagine amidase [K01456; EC 3.5.1.52]
  Ube4B (124638696): ubiquitin conjugation factor E4 B isoform X1 [K10597; EC 2.3.2.27]
  124641050: eukaryotic translation initiation factor 2-alpha kinase-like [K08860; EC 2.7.11.1]
  eIF2alpha (124641535): eukaryotic translation initiation factor 2 subunit 1 [K03237]
  crc (124635254): activating transcription factor of chaperone isoform X1 [K04374]
  Atf6 (124641019): cyclic AMP-dependent transcription factor ATF-6 beta [K09054]
  wfs1 (124641913): wolframin isoform X1 [K14020]
  S1P (124645265): membrane-bound transcription factor site-1 protease [K08653; EC 3.4.21.112]
  S2P (124633913): membrane-bound transcription factor site-2 protease [K07765; EC 3.4.24.85]
  Xbp1 (124631189): X-box-binding protein 1 [K09027]
  Ire1 (124633403): serine/threonine-protein kinase/endoribonuclease IRE1 isoform X1 [K08852; EC 2.7.11.1, 3.1.26.-]
  Ask1 (124629717): mitogen-activated protein kinase kinase kinase 15 [K04426; EC 2.7.11.25]
  hep (124640100): dual specificity mitogen-activated protein kinase kinase 7-like isoform X1 [K04431; EC 2.7.12.2]
  bsk (124638744): stress-activated protein kinase JNK isoform X1 [K04440; EC 2.7.11.24]
  124634915: E3 ubiquitin-protein ligase MARCHF6 [K10661; EC 2.3.2.27]
  124639945: ubiquitin-conjugating enzyme E2 J1-like [K10578; EC 2.3.2.23]
  124636824: ubiquitin-conjugating enzyme E2 J2-like [K04554; EC 2.3.2.23]
  124639497: ubiquitin-conjugating enzyme E2 G1 isoform X1 [K10575; EC 2.3.2.23]
  Ubc7 (124645308): ubiquitin-conjugating enzyme E2 G2 [K04555; EC 2.3.2.23]
  sip3 (124640495): E3 ubiquitin-protein ligase synoviolin [K10601; EC 2.3.2.27]
  124631526: E3 ubiquitin-protein ligase RNF185-like [K10666; EC 2.3.2.27]
  124644333: uncharacterized protein LOC124644333 isoform X1 [K14025]
  Hrd3 (124639972): protein sel-1 homolog 1 isoform X1 [K14026]
  124637915: E3 ubiquitin-protein ligase AMFR-like isoform X1 [K10636; EC 2.3.2.36]
  STUB1 (124633508): E3 ubiquitin-protein ligase CHIP [K09561; EC 2.3.2.27]
  eff (124629492): ubiquitin-conjugating enzyme E2-17 kDa [K06689; EC 2.3.2.23]
  Roc1a (124632258): RING-box protein 1A [K03868; EC 2.3.2.32]
  Cul1 (124643345): cullin-1 isoform X1 [K03347]
  SkpA (124632257): S-phase kinase-associated protein 1 [K03094]
